Nitrate reduction (assimilation) in Nocardioides agri

Class: Nitrogen metabolism. Proteins placed by automatic annotation (unreviewed entries).

Member: assimilatory sulfite reductase (ferredoxin) (EC 1.8.7.1). Genes: nirB (GON03_13780, A0A6L6XTZ9)
  hydrogen sulfide + 6 oxidized [2Fe-2S]-[ferredoxin] + 3 H2O = sulfite + 6 reduced [2Fe-2S]-[ferredoxin] + 7 H(+) [RHEA:23132]
